L-threonine biosynthesis in Micromonospora pisi

Class: Amino-acid biosynthesis. Proteins placed by automatic annotation (unreviewed entries).

Sub-pathway: L-threonine from L-aspartate
Step 1 of 5: aspartate kinase (EC 2.7.2.4). Genes: BDK92_3878 (A0A495JMF7), BDK92_4752 (A0A495JMV4)
  L-aspartate + ATP = 4-phospho-L-aspartate + ADP [RHEA:23776]
Step 2 of 5: aspartate-semialdehyde dehydrogenase (EC 1.2.1.11). Genes: asd (BDK92_2271, A0A495JHC1), asd (BDK92_3879, A0A495JLJ1)
  L-aspartate 4-semialdehyde + phosphate + NADP(+) = 4-phospho-L-aspartate + NADPH + H(+) [RHEA:24284]
Step 3 of 5: homoserine dehydrogenase (EC 1.1.1.3). Genes: BDK92_2410 (A0A495JI89)
  L-homoserine + NAD(+) = L-aspartate 4-semialdehyde + NADH + H(+) [RHEA:15757]
  L-homoserine + NADP(+) = L-aspartate 4-semialdehyde + NADPH + H(+) [RHEA:15761]
Step 4 of 5: homoserine kinase (EC 2.7.1.39). Genes: thrB (BDK92_2403, A0A495JGR6)
  L-homoserine + ATP = O-phospho-L-homoserine + ADP + H(+) [RHEA:13985]
Step 5 of 5: threonine synthase (EC 4.2.3.1). Genes: BDK92_2409 (A0A495JGU0)
  O-phospho-L-homoserine + H2O = L-threonine + phosphate [RHEA:10840]
